Organism: Oryza glaberrima
Source: PlantRegMap

Genes with the motif in their promoter (1008):
ccsA, EPlOGLG00000000004, EPlOGLG00000000036, EPlOGLG00000000038, EPlOGLG00000000055, EPlOGLG00000000058, EPlOGLG00000000069, EPlOGLG00000000085, EPlOGLG00000000097, EPlOGLG00000000105, EPlOGLG00000000110, EPlOGLG00000000117, EPlOGLG00000000131, EPlOGLG00000000135, EPlOGLG00000000169, EPlOGLG00000000171, EPlOGLG00000000174, EPlOGLG00000000727, EPlOGLG00000000861, EPlOGLG00000000999, EPlOGLG00000001018, EPlOGLG00000001071, EPlOGLG00000001354, EPlOGLG00000001395, EPlOGLG00000001412,
EPlOGLG00000001583, EPlOGLG00000001633, EPlOGLG00000001682, EPlOGLG00000001831, EPlOGLG00000001875, EPlOGLG00000001905, EPlOGLG00000001943, EPlOGLG00000001990, EPlOGLG00000002016, EPlOGLG00000002018, EPlOGLG00000002220, EPlOGLG00000002221, EPlOGLG00000002334, EPlOGLG00000002336, EPlOGLG00000002338, EPlOGLG00000002416, EPlOGLG00000002433, EPlOGLG00000002512, EPlOGLG00000002708, EPlOGLG00000002811, EPlOGLG00000002936, EPlOGLG00000002975, EPlOGLG00000003011, EPlOGLG00000003062, EPlOGLG00000003080,
EPlOGLG00000003130, EPlOGLG00000003186, EPlOGLG00000003252, EPlOGLG00000003404, EPlOGLG00000003502, EPlOGLG00000003790, EPlOGLG00000003975, EPlOGLG00000003977, EPlOGLG00000004004, EPlOGLG00000004010, EPlOGLG00000004108, EPlOGLG00000004109, EPlOGLG00000004162, EPlOGLG00000004342, EPlOGLG00000004356, EPlOGLG00000004666, EPlOGLG00000004680, EPlOGLG00000004721, EPlOGLG00000004726, EPlOGLG00000004868, EPlOGLG00000004897, EPlOGLG00000004976, EPlOGLG00000004995, EPlOGLG00000005133, EPlOGLG00000005311,
EPlOGLG00000005344, EPlOGLG00000005346, EPlOGLG00000005374, EPlOGLG00000005467, EPlOGLG00000005717, EPlOGLG00000005725, EPlOGLG00000005997, EPlOGLG00000005999, EPlOGLG00000006089, EPlOGLG00000006120, EPlOGLG00000006289, EPlOGLG00000006295, EPlOGLG00000006460, EPlOGLG00000006553, EPlOGLG00000006644, EPlOGLG00000006726, EPlOGLG00000006762, EPlOGLG00000006778, EPlOGLG00000006797, EPlOGLG00000006913, EPlOGLG00000006953, EPlOGLG00000007027, EPlOGLG00000007077, EPlOGLG00000007166, EPlOGLG00000007174,
EPlOGLG00000007235, EPlOGLG00000007276, EPlOGLG00000007285, EPlOGLG00000007290, EPlOGLG00000007310, EPlOGLG00000007351, EPlOGLG00000007371, EPlOGLG00000007427, EPlOGLG00000007433, EPlOGLG00000007473, EPlOGLG00000007581, EPlOGLG00000007721, EPlOGLG00000007726, EPlOGLG00000007754, EPlOGLG00000007825, EPlOGLG00000007897, EPlOGLG00000007974, EPlOGLG00000008041, EPlOGLG00000008047, EPlOGLG00000008100, EPlOGLG00000008122, EPlOGLG00000008181, EPlOGLG00000008324, EPlOGLG00000008405, EPlOGLG00000008414,
EPlOGLG00000008428, EPlOGLG00000008446, EPlOGLG00000008465, EPlOGLG00000008499, EPlOGLG00000008513, EPlOGLG00000008556, EPlOGLG00000008573, EPlOGLG00000008604, EPlOGLG00000008623, EPlOGLG00000008648, EPlOGLG00000008659, EPlOGLG00000008673, EPlOGLG00000008685, EPlOGLG00000008725, EPlOGLG00000008806, EPlOGLG00000008981, EPlOGLG00000009085, EPlOGLG00000009196, EPlOGLG00000009211, EPlOGLG00000009359, EPlOGLG00000009395, EPlOGLG00000009426, EPlOGLG00000009470, EPlOGLG00000009603, EPlOGLG00000009606,
EPlOGLG00000009700, EPlOGLG00000009795, EPlOGLG00000009927, EPlOGLG00000009994, EPlOGLG00000009995, EPlOGLG00000010012, EPlOGLG00000010079, EPlOGLG00000010084, EPlOGLG00000010126, EPlOGLG00000010207, EPlOGLG00000010240, EPlOGLG00000010267, EPlOGLG00000010321, EPlOGLG00000010325, EPlOGLG00000010459, EPlOGLG00000010534, EPlOGLG00000010553, EPlOGLG00000010576, EPlOGLG00000010738, EPlOGLG00000010742, EPlOGLG00000010775, EPlOGLG00000010898, EPlOGLG00000010903, EPlOGLG00000010924, EPlOGLG00000011056,
EPlOGLG00000011369, EPlOGLG00000011427, EPlOGLG00000011451, EPlOGLG00000011498, EPlOGLG00000011510, EPlOGLG00000011519, EPlOGLG00000011528, EPlOGLG00000011590, EPlOGLG00000011598, EPlOGLG00000011611, EPlOGLG00000011636, EPlOGLG00000011730, EPlOGLG00000011753, EPlOGLG00000011754, EPlOGLG00000011781, EPlOGLG00000011816, EPlOGLG00000011929, EPlOGLG00000012085, EPlOGLG00000012140, EPlOGLG00000012147, EPlOGLG00000012167, EPlOGLG00000012279, EPlOGLG00000012448, EPlOGLG00000012553, EPlOGLG00000012567,
EPlOGLG00000012583, EPlOGLG00000012620, EPlOGLG00000012714, EPlOGLG00000013000, EPlOGLG00000013018, EPlOGLG00000013073, EPlOGLG00000013331, EPlOGLG00000013406, EPlOGLG00000013407, EPlOGLG00000013425, EPlOGLG00000013482, EPlOGLG00000013499, EPlOGLG00000013500, EPlOGLG00000013637, EPlOGLG00000013641, EPlOGLG00000013659, EPlOGLG00000013722, EPlOGLG00000013773, EPlOGLG00000013857, EPlOGLG00000014054, EPlOGLG00000014068, EPlOGLG00000014076, EPlOGLG00000014099, EPlOGLG00000014176, EPlOGLG00000014264,
EPlOGLG00000014348, EPlOGLG00000014388, EPlOGLG00000014399, EPlOGLG00000014497, EPlOGLG00000014527, EPlOGLG00000014566, EPlOGLG00000014601, EPlOGLG00000014712, EPlOGLG00000014747, EPlOGLG00000014769, EPlOGLG00000014775, EPlOGLG00000014779, EPlOGLG00000014780, EPlOGLG00000014975, EPlOGLG00000014987, EPlOGLG00000015041, EPlOGLG00000015072, EPlOGLG00000015143, EPlOGLG00000015212, EPlOGLG00000015270, EPlOGLG00000015308, EPlOGLG00000015310, EPlOGLG00000015416, EPlOGLG00000015441, EPlOGLG00000015501,
EPlOGLG00000015525, EPlOGLG00000015534, EPlOGLG00000015543, EPlOGLG00000015608, EPlOGLG00000015643, EPlOGLG00000015775, EPlOGLG00000015800, EPlOGLG00000015829, EPlOGLG00000015853, EPlOGLG00000015943, EPlOGLG00000016125, EPlOGLG00000016186, EPlOGLG00000016245, EPlOGLG00000016352, EPlOGLG00000016354, EPlOGLG00000016525, EPlOGLG00000016548, EPlOGLG00000016653, EPlOGLG00000016691, EPlOGLG00000016842, EPlOGLG00000016990, EPlOGLG00000016993, EPlOGLG00000017010, EPlOGLG00000017028, EPlOGLG00000017072,
EPlOGLG00000017090, EPlOGLG00000017177, EPlOGLG00000017203, EPlOGLG00000017291, EPlOGLG00000017305, EPlOGLG00000017409, EPlOGLG00000017459, EPlOGLG00000017579, EPlOGLG00000017665, EPlOGLG00000017705, EPlOGLG00000017733, EPlOGLG00000017755, EPlOGLG00000017772, EPlOGLG00000017825, EPlOGLG00000017826, EPlOGLG00000017836, EPlOGLG00000017910, EPlOGLG00000017968, EPlOGLG00000018123, EPlOGLG00000018124, EPlOGLG00000018232, EPlOGLG00000018234, EPlOGLG00000018245, EPlOGLG00000018378, EPlOGLG00000018400,
EPlOGLG00000018616, EPlOGLG00000018619, EPlOGLG00000018639, EPlOGLG00000018861, EPlOGLG00000018881, EPlOGLG00000019165, EPlOGLG00000019169, EPlOGLG00000019336, EPlOGLG00000019361, EPlOGLG00000019530, EPlOGLG00000019628, EPlOGLG00000019692, EPlOGLG00000019796, EPlOGLG00000019951, EPlOGLG00000019954, EPlOGLG00000019980, EPlOGLG00000020047, EPlOGLG00000020109, EPlOGLG00000020166, EPlOGLG00000020234, EPlOGLG00000020267, EPlOGLG00000020334, EPlOGLG00000020452, EPlOGLG00000020633, EPlOGLG00000020652,
EPlOGLG00000020710, EPlOGLG00000020765, EPlOGLG00000020813, EPlOGLG00000020891, EPlOGLG00000020895, EPlOGLG00000020907, EPlOGLG00000020948, EPlOGLG00000021047, EPlOGLG00000021067, EPlOGLG00000021109, EPlOGLG00000021116, EPlOGLG00000021352, EPlOGLG00000021385, EPlOGLG00000021782, EPlOGLG00000021791, EPlOGLG00000021869, EPlOGLG00000021871, EPlOGLG00000022023, EPlOGLG00000022118, EPlOGLG00000022120, EPlOGLG00000022125, EPlOGLG00000022141, EPlOGLG00000022177, EPlOGLG00000022190, EPlOGLG00000022207,
EPlOGLG00000022219, EPlOGLG00000022220, EPlOGLG00000022282, EPlOGLG00000022389, EPlOGLG00000022410, EPlOGLG00000022585, EPlOGLG00000022716, EPlOGLG00000022782, EPlOGLG00000022830, EPlOGLG00000022877, EPlOGLG00000022945, EPlOGLG00000023020, EPlOGLG00000023078, EPlOGLG00000023084, EPlOGLG00000023211, EPlOGLG00000023322, EPlOGLG00000023409, EPlOGLG00000023489, EPlOGLG00000023505, EPlOGLG00000023552, EPlOGLG00000023653, EPlOGLG00000023742, EPlOGLG00000023807, EPlOGLG00000023839, EPlOGLG00000023929,
EPlOGLG00000024030, EPlOGLG00000024036, EPlOGLG00000024068, EPlOGLG00000024183, EPlOGLG00000024206, EPlOGLG00000024234, EPlOGLG00000024254, EPlOGLG00000024279, EPlOGLG00000024712, EPlOGLG00000024716, EPlOGLG00000024722, EPlOGLG00000024787, EPlOGLG00000024882, EPlOGLG00000024971, EPlOGLG00000024999, EPlOGLG00000025004, EPlOGLG00000025012, EPlOGLG00000025093, EPlOGLG00000025142, EPlOGLG00000025149, EPlOGLG00000025165, EPlOGLG00000025166, EPlOGLG00000025284, EPlOGLG00000025330, EPlOGLG00000025418,
EPlOGLG00000025455, EPlOGLG00000025494, EPlOGLG00000025591, EPlOGLG00000025672, EPlOGLG00000025675, EPlOGLG00000025899, EPlOGLG00000025951, EPlOGLG00000026026, EPlOGLG00000026160, EPlOGLG00000026189, EPlOGLG00000026254, EPlOGLG00000026280, EPlOGLG00000026302, EPlOGLG00000026387, EPlOGLG00000026411, EPlOGLG00000026420, EPlOGLG00000026467, EPlOGLG00000026482, EPlOGLG00000026571, EPlOGLG00000026607, EPlOGLG00000026722, EPlOGLG00000026794, EPlOGLG00000026803, EPlOGLG00000026866, EPlOGLG00000026911,
EPlOGLG00000027121, EPlOGLG00000027217, EPlOGLG00000027245, EPlOGLG00000027256, EPlOGLG00000027424, EPlOGLG00000027432, EPlOGLG00000027445, EPlOGLG00000027446, EPlOGLG00000027447, EPlOGLG00000027453, EPlOGLG00000027462, EPlOGLG00000027544, EPlOGLG00000027588, EPlOGLG00000027640, EPlOGLG00000027738, EPlOGLG00000027767, EPlOGLG00000027823, EPlOGLG00000027842, EPlOGLG00000027900, EPlOGLG00000027972, EPlOGLG00000027980, EPlOGLG00000028031, EPlOGLG00000028063, EPlOGLG00000028078, EPlOGLG00000028132,
EPlOGLG00000028379, EPlOGLG00000028393, EPlOGLG00000028525, EPlOGLG00000028537, EPlOGLG00000028543, EPlOGLG00000028559, EPlOGLG00000028613, EPlOGLG00000028650, EPlOGLG00000028849, EPlOGLG00000028890, EPlOGLG00000028926, EPlOGLG00000028970, EPlOGLG00000028975, EPlOGLG00000029070, EPlOGLG00000029124, EPlOGLG00000029339, EPlOGLG00000029342, EPlOGLG00000029379, EPlOGLG00000029455, EPlOGLG00000029528, EPlOGLG00000029643, EPlOGLG00000029685, EPlOGLG00000029691, EPlOGLG00000029716, EPlOGLG00000029835,
EPlOGLG00000029972, EPlOGLG00000030016, EPlOGLG00000030060, EPlOGLG00000030095, EPlOGLG00000030108, EPlOGLG00000030241, EPlOGLG00000030258, EPlOGLG00000030267, EPlOGLG00000030504, EPlOGLG00000030557, EPlOGLG00000030583, EPlOGLG00000030648, EPlOGLG00000030664, EPlOGLG00000030742, EPlOGLG00000030766, EPlOGLG00000030807, EPlOGLG00000030845, EPlOGLG00000030855, EPlOGLG00000030873, EPlOGLG00000030874, EPlOGLG00000031069, EPlOGLG00000031076, EPlOGLG00000031185, EPlOGLG00000031256, EPlOGLG00000031493,
EPlOGLG00000031542, EPlOGLG00000031757, EPlOGLG00000031795, EPlOGLG00000031805, EPlOGLG00000031829, EPlOGLG00000031863, EPlOGLG00000031870, EPlOGLG00000031897, EPlOGLG00000031903, EPlOGLG00000031958, EPlOGLG00000031986, EPlOGLG00000032000, EPlOGLG00000032093, EPlOGLG00000032147, EPlOGLG00000032210, EPlOGLG00000032297, EPlOGLG00000032307, EPlOGLG00000032684, EPlOGLG00000032707, EPlOGLG00000032716, EPlOGLG00000032728, EPlOGLG00000032787, EPlOGLG00000032859, EPlOGLG00000032884, EPlOGLG00000032885,
EPlOGLG00000032888, EPlOGLG00000032899, EPlOGLG00000032958, EPlOGLG00000033012, EPlOGLG00000033052, EPlOGLG00000033061, EPlOGLG00000033136, EPlOGLG00000033138, EPlOGLG00000033370, EPlOGLG00000033508, EPlOGLG00000033509, EPlOGLG00000034101, EPlOGLG00000034102, EPlOGLG00000034198, EPlOGLG00000034199, EPlOGLG00000034211, EPlOGLG00000034270, EPlOGLG00000034290, EPlOGLG00000034356, EPlOGLG00000034382, EPlOGLG00000034446, EPlOGLG00000034637, EPlOGLG00000034687, EPlOGLG00000034711, EPlOGLG00000034712,
EPlOGLG00000034713, EPlOGLG00000034780, EPlOGLG00000034924, EPlOGLG00000034928, EPlOGLG00000034950, EPlOGLG00000034996, EPlOGLG00000035000, EPlOGLG00000035143, EPlOGLG00000035252, EPlOGLG00000035319, EPlOGLG00000035363, EPlOGLG00000035368, EPlOGLG00000035370, EPlOGLG00000035619, EPlOGLG00000035626, EPlOGLG00000035642, EPlOGLG00000035798, EPlOGLG00000035810, EPlOGLG00000035824, EPlOGLG00000035919, EPlOGLG00000035976, EPlOGLG00000036013, EPlOGLG00000036063, EPlOGLG00000036104, EPlOGLG00000036144,
EPlOGLG00000036182, EPlOGLG00000036219, EPlOGLG00000036288, EPlOGLG00000036533, EPlOGLG00000036591, EPlOGLG00000036621, EPlOGLG00000036819, EPlOGLG00000036832, EPlOGLG00000037035, EPlOGLG00000037062, EPlOGLG00000037155, EPlOGLG00000037338, EPlOGLG00000037356, EPlOGLG00000037410, EPlOGLG00000037430, EPlOGLG00000037457, EPlOGLG00000037467, EPlOGLG00000037551, EPlOGLG00000037608, EPlOGLG00000037635, EPlOGLG00000037714, EPlOGLG00000037798, EPlOGLG00000037929, EPlOGLG00000037974, EPlOGLG00000038009,
EPlOGLG00000038023, EPlOGLG00000038084, EPlOGLG00000038102, EPlOGLG00000038134, EPlOGLG00000038342, EPlOGLG00000038362, EPlOGLG00000038364, EPlOGLG00000038374, EPlOGLG00000038437, EPlOGLG00000038474, EPlOGLG00000038479, EPlOGLG00000038560, EPlOGLG00000038686, EPlOGLG00000038759, EPlOGLG00000038764, EPlOGLG00000038770, EPlOGLG00000038889, EPlOGLG00000038918, EPlOGLG00000039354, EPlOGLG00000039377, EPlOGLG00000039395, EPlOGLG00000039416, EPlOGLG00000039445, EPlOGLG00000039454, EPlOGLG00000039621,
EPlOGLG00000039652, EPlOGLG00000039680, EPlOGLG00000039726, EPlOGLG00000039892, EPlOGLG00000039904, EPlOGLG00000039977, EPlOGLG00000040256, EPlOGLG00000040320, EPlOGLG00000040450, EPlOGLG00000040527, EPlOGLG00000040565, EPlOGLG00000040590, EPlOGLG00000040627, EPlOGLG00000040854, EPlOGLG00000040895, EPlOGLG00000040914, EPlOGLG00000040932, EPlOGLG00000041034, EPlOGLG00000041119, EPlOGLG00000041157, EPlOGLG00000041162, EPlOGLG00000041188, ndhK, orf63, ORGLA01G0055300,
ORGLA01G0068700, ORGLA01G0071400, ORGLA01G0073800, ORGLA01G0077000, ORGLA01G0084600, ORGLA01G0092700, ORGLA01G0106700, ORGLA01G0119100, ORGLA01G0119200, ORGLA01G0121300, ORGLA01G0138500, ORGLA01G0140900, ORGLA01G0166200, ORGLA01G0166900, ORGLA01G0169500, ORGLA01G0196600, ORGLA01G0200300, ORGLA01G0213700, ORGLA01G0225100, ORGLA01G0229100, ORGLA01G0231100, ORGLA01G0232500, ORGLA01G0235600, ORGLA01G0237300, ORGLA01G0257500,
ORGLA01G0276400, ORGLA01G0294100, ORGLA01G0296500, ORGLA01G0297100, ORGLA01G0336100, ORGLA01G0343800, ORGLA01G0345700, ORGLA01G0360400, ORGLA01G0379900, ORGLA01G0391400, ORGLA02G0006600, ORGLA02G0018600, ORGLA02G0021100, ORGLA02G0028300, ORGLA02G0051900, ORGLA02G0071500, ORGLA02G0072800, ORGLA02G0073200, ORGLA02G0075700, ORGLA02G0076700, ORGLA02G0079400, ORGLA02G0090600, ORGLA02G0098400, ORGLA02G0105000, ORGLA02G0110100,
ORGLA02G0127400, ORGLA02G0131000, ORGLA02G0141600, ORGLA02G0142400, ORGLA02G0149000, ORGLA02G0151200, ORGLA02G0174100, ORGLA02G0200300, ORGLA02G0208700, ORGLA02G0215000, ORGLA02G0236400, ORGLA02G0273900, ORGLA02G0276600, ORGLA02G0277000, ORGLA02G0283800, ORGLA02G0311900, ORGLA02G0316500, ORGLA02G0324400, ORGLA02G0332000, ORGLA02G0342800, ORGLA02G0354200, ORGLA02G0357300, ORGLA02G0359600, ORGLA03G0000100, ORGLA03G0012700,
ORGLA03G0022200, ORGLA03G0036100, ORGLA03G0039800, ORGLA03G0074500, ORGLA03G0076000, ORGLA03G0125600, ORGLA03G0127100, ORGLA03G0131000, ORGLA03G0135500, ORGLA03G0142300, ORGLA03G0160200, ORGLA03G0164900, ORGLA03G0180100, ORGLA03G0181000, ORGLA03G0189700, ORGLA03G0190600, ORGLA03G0197000, ORGLA03G0198300, ORGLA03G0205100, ORGLA03G0208400, ORGLA03G0222300, ORGLA03G0243400, ORGLA03G0246400, ORGLA03G0250400, ORGLA03G0250800,
ORGLA03G0258300, ORGLA03G0261900, ORGLA03G0280400, ORGLA03G0300600, ORGLA03G0307200, ORGLA03G0310000, ORGLA03G0310100, ORGLA03G0314100, ORGLA03G0321000, ORGLA03G0343700, ORGLA03G0353300, ORGLA03G0353400, ORGLA03G0363700, ORGLA03G0367900, ORGLA03G0368400, ORGLA03G0383700, ORGLA03G0404000, ORGLA04G0002900, ORGLA04G0012300, ORGLA04G0014100, ORGLA04G0020400, ORGLA04G0026100, ORGLA04G0037100, ORGLA04G0059400, ORGLA04G0067100,
ORGLA04G0067400, ORGLA04G0069500, ORGLA04G0071200, ORGLA04G0074800, ORGLA04G0078100, ORGLA04G0097500, ORGLA04G0099500, ORGLA04G0108400, ORGLA04G0112200, ORGLA04G0114100, ORGLA04G0137400, ORGLA04G0146900, ORGLA04G0150800, ORGLA04G0183500, ORGLA04G0191600, ORGLA04G0194200, ORGLA04G0206000, ORGLA04G0210800, ORGLA04G0217000, ORGLA04G0224500, ORGLA04G0225100, ORGLA04G0231400, ORGLA04G0234700, ORGLA04G0235000, ORGLA04G0258500,
ORGLA04G0262900, ORGLA04G0263000, ORGLA05G0017400, ORGLA05G0025700, ORGLA05G0027000, ORGLA05G0032200, ORGLA05G0036900, ORGLA05G0044600, ORGLA05G0049000, ORGLA05G0055400, ORGLA05G0059600, ORGLA05G0076200, ORGLA05G0078900, ORGLA05G0085600, ORGLA05G0113200, ORGLA05G0132100, ORGLA05G0154200, ORGLA05G0178800, ORGLA05G0181000, ORGLA05G0186400, ORGLA05G0192000, ORGLA05G0192200, ORGLA05G0197500, ORGLA05G0210600, ORGLA05G0216200,
ORGLA05G0224800, ORGLA05G0235600, ORGLA06G0023800, ORGLA06G0024300, ORGLA06G0036500, ORGLA06G0040500, ORGLA06G0041500, ORGLA06G0047500, ORGLA06G0052800, ORGLA06G0055700, ORGLA06G0073500, ORGLA06G0080300, ORGLA06G0108300, ORGLA06G0111300, ORGLA06G0111400, ORGLA06G0115500, ORGLA06G0117300, ORGLA06G0125200, ORGLA06G0141200, ORGLA06G0143600, ORGLA06G0148300, ORGLA06G0154100, ORGLA06G0162400, ORGLA06G0173700, ORGLA06G0178000,
ORGLA06G0196500, ORGLA06G0208100, ORGLA06G0234700, ORGLA06G0290900, ORGLA06G0296700, ORGLA06G0300900, ORGLA06G0301000, ORGLA07G0033300, ORGLA07G0034100, ORGLA07G0040900, ORGLA07G0085300, ORGLA07G0090200, ORGLA07G0093800, ORGLA07G0107500, ORGLA07G0117900, ORGLA07G0133700, ORGLA07G0172400, ORGLA07G0196900, ORGLA07G0210600, ORGLA07G0211700, ORGLA07G0212100, ORGLA07G0229900, ORGLA07G0238500, ORGLA07G0247700, ORGLA07G0262600,
ORGLA08G0004800, ORGLA08G0006500, ORGLA08G0010400, ORGLA08G0021200, ORGLA08G0040500, ORGLA08G0050700, ORGLA08G0052500, ORGLA08G0062500, ORGLA08G0077700, ORGLA08G0084000, ORGLA08G0089000, ORGLA08G0121800, ORGLA08G0128100, ORGLA08G0146200, ORGLA08G0148000, ORGLA08G0154600, ORGLA08G0160500, ORGLA08G0166900, ORGLA08G0177800, ORGLA08G0178700, ORGLA08G0192500, ORGLA08G0203600, ORGLA08G0208800, ORGLA08G0221200, ORGLA08G0229300,
ORGLA08G0233300, ORGLA09G0015900, ORGLA09G0016100, ORGLA09G0018300, ORGLA09G0029100, ORGLA09G0036300, ORGLA09G0038300, ORGLA09G0043300, ORGLA09G0048400, ORGLA09G0050700, ORGLA09G0052600, ORGLA09G0054700, ORGLA09G0055700, ORGLA09G0064200, ORGLA09G0065700, ORGLA09G0089700, ORGLA09G0111800, ORGLA09G0113600, ORGLA09G0117200, ORGLA09G0126300, ORGLA09G0138700, ORGLA09G0144300, ORGLA09G0160700, ORGLA09G0174100, ORGLA09G0176800,
ORGLA10G0001200, ORGLA10G0005800, ORGLA10G0006900, ORGLA10G0015000, ORGLA10G0015400, ORGLA10G0026200, ORGLA10G0028100, ORGLA10G0031900, ORGLA10G0060100, ORGLA10G0062300, ORGLA10G0071300, ORGLA10G0071800, ORGLA10G0074200, ORGLA10G0080900, ORGLA10G0110000, ORGLA10G0114200, ORGLA10G0137800, ORGLA10G0138600, ORGLA10G0142800, ORGLA10G0167200, ORGLA11G0000600, ORGLA11G0012400, ORGLA11G0012500, ORGLA11G0013600, ORGLA11G0019400,
ORGLA11G0020000, ORGLA11G0022100, ORGLA11G0049400, ORGLA11G0051500, ORGLA11G0062800, ORGLA11G0070800, ORGLA11G0088500, ORGLA11G0101500, ORGLA11G0103200, ORGLA11G0103300, ORGLA11G0105100, ORGLA11G0106600, ORGLA11G0109000, ORGLA11G0110100, ORGLA11G0111700, ORGLA11G0113400, ORGLA11G0120500, ORGLA11G0123200, ORGLA11G0129300, ORGLA11G0129600, ORGLA11G0130100, ORGLA11G0134700, ORGLA11G0161800, ORGLA11G0162100, ORGLA11G0164100,
ORGLA11G0166000, ORGLA11G0178000, ORGLA11G0181000, ORGLA11G0197100, ORGLA11G0201100, ORGLA11G0218500, ORGLA12G0009100, ORGLA12G0010100, ORGLA12G0039200, ORGLA12G0042400, ORGLA12G0051000, ORGLA12G0054700, ORGLA12G0062500, ORGLA12G0063800, ORGLA12G0071700, ORGLA12G0072200, ORGLA12G0074800, ORGLA12G0089100, ORGLA12G0100300, ORGLA12G0111100, ORGLA12G0116600, ORGLA12G0128700, ORGLA12G0144900, ORGLA12G0147000, ORGLA12G0148200,
ORGLA12G0153600, ORGLA12G0170200, ORGLA12G0175600, ORGLA12G0186100, ORGLA12G0204700, ORGLA12G0207200, psaC, psbC

Regulon: ORGLA03G0151400 targets
